Glutathione metabolism - Polynucleobacter corsicus
KEGG pathway pcos00480
Organism: Polynucleobacter corsicus (Prokaryotes > Bacteria > Betaproteobacteria > Polynucleobacter)
Projected from a reference pathway through KEGG orthologs, so not all of it need apply to this organism.
Class: Metabolism > Metabolism of other amino acids

Glutathione biosynthesis, glutamate => glutathione (module M00118, complete in this genome):
Step 1: L-Glutamate => gamma-L-Glutamyl-L-cysteine. ATP + L-Glutamate + L-Cysteine <=> ADP + Orthophosphate + gamma-L-Glutamyl-L-cysteine (R00894, EC 6.3.2.2). Catalysed by glutamate---cysteine ligase: gshA (C2747_09785).
Step 2: gamma-L-Glutamyl-L-cysteine => Glutathione. ATP + gamma-L-Glutamyl-L-cysteine + Glycine <=> ADP + Orthophosphate + Glutathione (R00497, EC 6.3.2.3). Catalysed by glutathione synthase: gshB (C2747_09780).

Further reactions:
  Glutathione => Glutathione disulfide. Hydrogen peroxide + 2 Glutathione <=> Glutathione disulfide + 2 H2O (R00274, EC 1.11.1.9). Catalysed by glutathione peroxidase: C2747_03050, C2747_09860.
  Glutathione => Cys-Gly + L-Glutamate. Glutathione + H2O <=> Cys-Gly + L-Glutamate (R00494, EC 3.4.19.13). Catalysed by gamma-glutamyltranspeptidase / glutathione hydrolase: C2747_03705.
  Cys-Gly => Glycine + L-Cysteine. Cys-Gly + H2O <=> L-Cysteine + Glycine (R00899, EC 3.4.11.1, 3.4.11.2). Catalysed by leucyl aminopeptidase: C2747_02375; aminopeptidase N: pepN (C2747_02575).
  Glutathione + L-Amino acid => (5-L-Glutamyl)-L-amino acid + Cys-Gly. Glutathione + L-Amino acid <=> Cys-Gly + (5-L-Glutamyl)-L-amino acid (R01262, EC 2.3.2.2). Catalysed by gamma-glutamyltranspeptidase / glutathione hydrolase: C2747_03705.
  RX + Glutathione => R-S-Glutathione. RX + Glutathione <=> Halide + R-S-Glutathione (R03522, EC 2.5.1.18). Catalysed by glutathione S-transferase: C2747_09050, C2747_09945.
  R-S-Glutathione => R-S-Cysteinylglycine + L-Glutamate. R-S-Glutathione + H2O <=> R-S-Cysteinylglycine + L-Glutamate (R03916, EC 2.3.2.2). Catalysed by gamma-glutamyltranspeptidase / glutathione hydrolase: C2747_03705.
  R-S-Cysteinylglycine => S-Substituted L-cysteine + Glycine. R-S-Cysteinylglycine + H2O <=> S-Substituted L-cysteine + Glycine (R04951, EC 3.4.11.1, 3.4.11.2). Catalysed by leucyl aminopeptidase: C2747_02375; aminopeptidase N: pepN.
  Glutathione => Glutathione disulfide. 2 Glutathione + ROOH <=> Glutathione disulfide + H2O + ROH (R12578, EC 1.11.1.27). Catalysed by glutaredoxin/glutathione-dependent peroxiredoxin: C2747_00930.
  NADP+ => NADPH. Isocitrate + NADP+ <=> 2-Oxoglutarate + CO2 + NADPH + H+ (R00267, EC 1.1.1.42). Catalysed by isocitrate dehydrogenase: C2747_01990.
  Putrescine => Spermidine. S-Adenosylmethioninamine + Putrescine <=> 5'-Methylthioadenosine + Spermidine (R01920, EC 2.5.1.16). Catalysed by spermidine synthase: C2747_05375.
  Cadaverine => Aminopropylcadaverine. S-Adenosylmethioninamine + Cadaverine <=> 5'-Methylthioadenosine + Aminopropylcadaverine (R08359, EC 2.5.1.16). Catalysed by spermidine synthase: C2747_05375.

Other genes on the map:
  C2747_09235: gamma-glutamyltransferase family protein [K22602; EC 3.5.1.126]

Modules complete in this genome:
  Glutathione biosynthesis, glutamate => glutathione (M00118)
